# Spliceosome - Sclerotinia sclerotiorum
KEGG pathway ssl03040
Organism: Sclerotinia sclerotiorum (Eukaryotes > Fungi > Ascomycetes > Leotiomycetes)
Projected from a reference pathway through KEGG orthologs, so not all of it need apply to this organism.
Class: Genetic Information Processing > Transcription

## Genes
- SS1G_07196: hypothetical protein [K13095]
- SS1G_04229: conserved hypothetical protein [K12836]
- SS1G_02977: hypothetical protein [K12837]
- SS1G_06839: hypothetical protein [K12811; EC 5.6.2.7]
- SS1G_05270: hypothetical protein [K12812; EC 5.6.2.7]
- SS1G_04405: hypothetical protein [K12858; EC 5.6.2.7]
- SS1G_04434: hypothetical protein [K12854; EC 5.6.2.6]
- SS1G_12153: hypothetical protein [K12852]
- SS1G_11243: hypothetical protein [K12813; EC 5.6.2.6]
- SS1G_05981: hypothetical protein [K28512]
- SS1G_02768: hypothetical protein [K28450]
- SS1G_02018: hypothetical protein [K28527]
- SS1G_02903: hypothetical protein [K12815; EC 5.6.2.6]
- SS1G_13123: hypothetical protein [K12816]
- SS1G_07316: hypothetical protein [K12817]
- SS1G_04011: hypothetical protein [K12819]
- SS1G_13866: hypothetical protein [K12818; EC 5.6.2.6]
- SS1G_09570: hypothetical protein [K12820; EC 5.6.2.6]
- SS1G_12875: hypothetical protein [K11086]
- SS1G_14262: hypothetical protein [K11087]
- SS1G_03254: hypothetical protein [K11096]
- SS1G_09962: hypothetical protein [K11097]
- SS1G_12149: hypothetical protein [K11099]
- SS1G_11435: hypothetical protein [K11093]
- SS1G_10419: hypothetical protein [K11095]
- SS1G_06616: hypothetical protein [K12821]
- SS1G_00071: conserved hypothetical protein [K12823; EC 5.6.2.7]
- SS1G_08575: hypothetical protein [K11092]
- SS1G_08579: hypothetical protein [K11094]
- SS1G_04016: hypothetical protein [K12825]
- SS1G_01195: hypothetical protein [K12826]
- SS1G_06434: hypothetical protein [K12827]
- SS1G_03093: conserved hypothetical protein [K12828]
- SS1G_07788: hypothetical protein [K12829]
- SS1G_06970: hypothetical protein [K12830]
- SS1G_09077: hypothetical protein [K12831]
- SS1G_14138: hypothetical protein [K12832]
- SS1G_09992: hypothetical protein [K12833]
- SS1G_13650: conserved hypothetical protein [K12834]
- SS1G_02286: hypothetical protein [K12839]
- SS1G_10570: hypothetical protein [K12840]
- SS1G_06694: hypothetical protein [K12842]
- SS1G_01708: conserved hypothetical protein [K12621]
- SS1G_11612: hypothetical protein [K12622]
- SS1G_13239: hypothetical protein [K12623]
- SS1G_05691: U6 snRNA-associated Sm-like protein LSm5 [K12624]
- SS1G_12902: hypothetical protein [K12625]
- SS1G_14124: hypothetical protein [K12626]
- SS1G_06785: hypothetical protein [K12627]
- SS1G_09605: hypothetical protein [K12843]
- SS1G_01423: hypothetical protein [K12662]
- SS1G_06010: conserved hypothetical protein [K09567; EC 5.2.1.8]
- SS1G_06796: hypothetical protein [K12844]
- SS1G_10239: small nucleolar ribonucleoprotein SNU13 [K12845]
- SS1G_05008: hypothetical protein [K12855]
- SS1G_03207: conserved hypothetical protein [K12856]
- SS1G_03208: conserved hypothetical protein [K12856]
- SS1G_00969: hypothetical protein [K12857]
- SS1G_08209: conserved hypothetical protein [K12859]
- SS1G_08743: hypothetical protein [K12846]
- SS1G_05632: hypothetical protein [K12847]
- SS1G_10614: hypothetical protein [K11984]
- SS1G_11323: hypothetical protein [K12849]
- SS1G_03564: hypothetical protein [K10599; EC 2.3.2.27]
- SS1G_08625: hypothetical protein [K12860]
- SS1G_10537: hypothetical protein [K12861]
- SS1G_06915: hypothetical protein [K12862]
- SS1G_13557: hypothetical protein [K12863]
- SS1G_00947: hypothetical protein [K12864]
- SS1G_00134: heat shock 70 kDa protein [K03283]
- SS1G_05645: heat shock protein SSB [K03283]
- SS1G_10047: hypothetical protein [K06063]
- SS1G_08581: conserved hypothetical protein [K12867]
- SS1G_09661: hypothetical protein [K12868]
- SS1G_06797: hypothetical protein [K12869]
- SS1G_03552: hypothetical protein [K12870]
- SS1G_14174: hypothetical protein [K12733; EC 5.2.1.8]
- SS1G_10819: hypothetical protein [K12871]
- SS1G_03468: hypothetical protein [K12872]
- SS1G_00590: hypothetical protein [K12873]
- SS1G_00665: hypothetical protein [K12874]
- SS1G_04212: hypothetical protein [K13106]
- SS1G_03313: hypothetical protein [K13107]
- SS1G_11744: hypothetical protein [K13108]
- SS1G_06435: eukaryotic initiation factor 4A-12 [K13025; EC 5.6.2.7]
- SS1G_12129: hypothetical protein [K12876]
- SS1G_01554: hypothetical protein [K12877]
- SS1G_00664: hypothetical protein [K12878]
- SS1G_02723: hypothetical protein [K12879]
- SS1G_06756: hypothetical protein [K12880]
- SS1G_02874: hypothetical protein [K12881]
- SS1G_13464: hypothetical protein [K12881]
- SS1G_04682: hypothetical protein [K13174]
- SS1G_13629: hypothetical protein [K12883]
